Organism: Desulfurella multipotens. Proteins placed by automatic annotation (unreviewed entries).

Member: D-alanine--D-alanine ligase (EC 6.3.2.4). Genes: ddl (SAMN05660835_01039, A0A1G6MP63)
  2 D-alanine + ATP = D-alanyl-D-alanine + ADP + phosphate + H(+) [RHEA:11224]
Member: UDP-N-acetylmuramate dehydrogenase (EC 1.3.1.98). Genes: murB (SAMN05660835_01038, A0A1G6MML9)
  UDP-N-acetyl-alpha-D-muramate + NADP(+) = UDP-N-acetyl-3-O-(1-carboxyvinyl)-alpha-D-glucosamine + NADPH + H(+) [RHEA:12248]
Member: glutamate racemase (EC 5.1.1.3). Genes: murI (SAMN05660835_01621, A0A1G6QN56)
  L-glutamate = D-glutamate [RHEA:12813]
Member: UDP-N-acetylmuramoyl-L-alanine--D-glutamate ligase (EC 6.3.2.9). Genes: murD (SAMN05660835_01618, A0A1G6QPC7)
  UDP-N-acetyl-alpha-D-muramoyl-L-alanine + D-glutamate + ATP = UDP-N-acetyl-alpha-D-muramoyl-L-alanyl-D-glutamate + ADP + phosphate + H(+) [RHEA:16429]
Member: UDP-N-acetylglucosamine 1-carboxyvinyltransferase (EC 2.5.1.7). Genes: murA (SAMN05660835_01406, A0A1G6PLG3)
  phosphoenolpyruvate + UDP-N-acetyl-alpha-D-glucosamine = UDP-N-acetyl-3-O-(1-carboxyvinyl)-alpha-D-glucosamine + phosphate [RHEA:18681]
Member: UDP-N-acetylmuramate--L-alanine ligase (EC 6.3.2.8). Genes: murC (SAMN05660835_01037, A0A1G6MNU7)
  UDP-N-acetyl-alpha-D-muramate + L-alanine + ATP = UDP-N-acetyl-alpha-D-muramoyl-L-alanine + ADP + phosphate + H(+) [RHEA:23372]
Member: UDP-N-acetylmuramoyl-L-alanyl-D-glutamate--2,6-diaminopimelate ligase (EC 6.3.2.13). Genes: murE (SAMN05660835_01615, A0A1G6QLZ2)
  UDP-N-acetyl-alpha-D-muramoyl-L-alanyl-D-glutamate + meso-2,6-diaminopimelate + ATP = UDP-N-acetyl-alpha-D-muramoyl-L-alanyl-gamma-D-glutamyl-meso-2,6-diaminopimelate + ADP + phosphate + H(+) [RHEA:23676]
Member: peptidoglycan glycosyltransferase (EC 2.4.99.28). Genes: SAMN05660835_01199 (A0A1G6NGP4), SAMN05660835_01255 (A0A1G6NWW0)
  [GlcNAc-(1->4)-Mur2Ac(oyl-L-Ala-gamma-D-Glu-L-Lys-D-Ala-D-Ala)](n)-di-trans,octa-cis-undecaprenyl diphosphate + beta-D-GlcNAc-(1->4)-Mur2Ac(oyl-L-Ala-gamma-D-Glu-L-Lys-D-Ala-D-Ala)-di-trans,octa-cis-undecaprenyl diphosphate = [GlcNAc-(1->4)-Mur2Ac(oyl-L-Ala-gamma-D-Glu-L-Lys-D-Ala-D-Ala)](n+1)-di-trans,octa-cis-undecaprenyl diphosphate + di-trans,octa-cis-undecaprenyl diphosphate + H(+) [RHEA:23708]
Member: UDP-N-acetylmuramoyl-tripeptide--D-alanyl-D-alanine ligase (EC 6.3.2.10). Genes: SAMN05660835_01616 (A0A1G6QNY9)
  D-alanyl-D-alanine + UDP-N-acetyl-alpha-D-muramoyl-L-alanyl-gamma-D-glutamyl-meso-2,6-diaminopimelate + ATP = UDP-N-acetyl-alpha-D-muramoyl-L-alanyl-gamma-D-glutamyl-meso-2,6-diaminopimeloyl-D-alanyl-D-alanine + ADP + phosphate + H(+) [RHEA:28374]
Member: phospho-N-acetylmuramoyl-pentapeptide-transferase (EC 2.7.8.13). Genes: mraY (SAMN05660835_01617, A0A1G6QP90)
  UDP-N-acetyl-alpha-D-muramoyl-L-alanyl-gamma-D-glutamyl-meso-2,6-diaminopimeloyl-D-alanyl-D-alanine + di-trans,octa-cis-undecaprenyl phosphate = di-trans,octa-cis-undecaprenyl diphospho-N-acetyl-alpha-D-muramoyl-L-alanyl-D-glutamyl-meso-2,6-diaminopimeloyl-D-alanyl-D-alanine + UMP [RHEA:28386]
Member: undecaprenyldiphospho-muramoylpentapeptide beta-N-acetylglucosaminyltransferase (EC 2.4.1.227). Genes: murG (SAMN05660835_00924, A0A1G6M812)
  di-trans,octa-cis-undecaprenyl diphospho-N-acetyl-alpha-D-muramoyl-L-alanyl-D-glutamyl-meso-2,6-diaminopimeloyl-D-alanyl-D-alanine + UDP-N-acetyl-alpha-D-glucosamine = di-trans,octa-cis-undecaprenyl diphospho-[N-acetyl-alpha-D-glucosaminyl-(1->4)]-N-acetyl-alpha-D-muramoyl-L-alanyl-D-glutamyl-meso-2,6-diaminopimeloyl-D-alanyl-D-alanine + UDP + H(+) [RHEA:31227]
Member: lipid II isoglutaminyl synthase (glutamine-hydrolyzing) (EC 6.3.5.13); glutaminase (EC 3.5.1.2). Genes: gatD (SAMN05660835_00550, A0A1G6K3G2)
  beta-D-GlcNAc-(1->4)-Mur2Ac(oyl-L-Ala-gamma-D-Glu-L-Lys-D-Ala-D-Ala)-di-trans,octa-cis-undecaprenyl diphosphate + L-glutamine + ATP + H2O = beta-D-GlcNAc-(1->4)-Mur2Ac(oyl-L-Ala-D-isoglutaminyl-L-Lys-D-Ala-D-Ala)-di-trans,octa-cis-undecaprenyl diphosphate + L-glutamate + ADP + phosphate + H(+) [RHEA:57928]
  L-glutamine + H2O = L-glutamate + NH4(+) [RHEA:15889]
Member: lipid II isoglutaminyl synthase (glutamine-hydrolyzing) (EC 6.3.5.13). Genes: murT (SAMN05660835_00549, A0A1G6K3J1)
  beta-D-GlcNAc-(1->4)-Mur2Ac(oyl-L-Ala-gamma-D-Glu-L-Lys-D-Ala-D-Ala)-di-trans,octa-cis-undecaprenyl diphosphate + L-glutamine + ATP + H2O = beta-D-GlcNAc-(1->4)-Mur2Ac(oyl-L-Ala-D-isoglutaminyl-L-Lys-D-Ala-D-Ala)-di-trans,octa-cis-undecaprenyl diphosphate + L-glutamate + ADP + phosphate + H(+) [RHEA:57928]
  beta-D-GlcNAc-(1->4)-Mur2Ac(oyl-L-Ala-gamma-D-Glu-L-Lys-D-Ala-D-Ala)-di-trans,octa-cis-undecaprenyl diphosphate + ATP = beta-D-GlcNAc-(1->4)-Mur2Ac(oyl-L-Ala-gamma-D-O-P-Glu-L-Lys-D-Ala-D-Ala)-di-trans,octa-cis-undecaprenyl diphosphate + ADP [RHEA:59488]
  beta-D-GlcNAc-(1->4)-Mur2Ac(oyl-L-Ala-gamma-D-O-P-Glu-L-Lys-D-Ala-D-Ala)-di-trans,octa-cis-undecaprenyl diphosphate + NH4(+) = beta-D-GlcNAc-(1->4)-Mur2Ac(oyl-L-Ala-D-isoglutaminyl-L-Lys-D-Ala-D-Ala)-di-trans,octa-cis-undecaprenyl diphosphate + phosphate + H(+) [RHEA:57932]
Other members. Genes: SAMN05660835_00400 (A0A1G6J7S8), murJ (SAMN05660835_00526, A0A1G6K2B9)

Pathway: peptidoglycan biosynthesis (cell wall biogenesis) in Desulfurella multipotens.
